A KEGG organism pathway
Organism: Candidiatus Paracoxiella cheracis (Prokaryotes > Bacteria > other Gammaproteobacteria > Paracoxiella)
Derived from the reference map by orthology, which does not show that the pathway is active here.
Only part of this genome's gene assignments is listed here.

Reactions
2-Oxoadipate => Glutaryl-CoA. 2-Oxoadipate + CoA + NAD+ <=> Glutaryl-CoA + CO2 + NADH + H+ (R01933, EC 1.2.1.-). Catalysed by dihydrolipoyl dehydrogenase: lpdA (ACJMKR_09170); 2-oxoglutarate dehydrogenase E2 component (dihydrolipoamide succinyltransferase): odhB (ACJMKR_08745).
Crotonoyl-CoA => (S)-3-Hydroxybutanoyl-CoA. (S)-3-Hydroxybutanoyl-CoA <=> Crotonoyl-CoA + H2O (R03026, EC 4.2.1.17). Catalysed by 3-hydroxyacyl-CoA dehydrogenase / enoyl-CoA hydratase / 3-hydroxybutyryl-CoA epimerase: ACJMKR_04445.
(S)-3-Hydroxybutanoyl-CoA => Acetoacetyl-CoA. (S)-3-Hydroxybutanoyl-CoA + NAD+ <=> Acetoacetyl-CoA + NADH + H+ (R01975, EC 1.1.1.35). Catalysed by 3-hydroxyacyl-CoA dehydrogenase / enoyl-CoA hydratase / 3-hydroxybutyryl-CoA epimerase: ACJMKR_04445.

This pathway is Tryptophan metabolism - Candidiatus Paracoxiella cheracis.
KEGG pathway cchr00380
Class: Metabolism > Amino acid metabolism
